Protein sumoylation in Rosa chinensis

Class: Protein modification. Proteins placed by automatic annotation (unreviewed entries).

Other members. Genes: RchiOBHm_Chr6g0266041 (A0A2P6PPJ7), RchiOBHm_Chr5g0032331 (A0A2P6QAE6), RchiOBHm_Chr5g0060321 (A0A2P6QHM5), RchiOBHm_Chr1g0363931 (A0A2P6SJL4)
